Carbohydrate metabolism > oligosaccharide metabolism > galactinol synthase
Triticum turgidum, MapMan bin assignment (PLAZA 5.0)

Identifier: 3.4.1
Parent bin: Carbohydrate metabolism > oligosaccharide metabolism

Genes assigned to this bin (6):
TRITD2Av1G023890, TRITD2Av1G025030, TRITD2Bv1G030910, TRITD2Bv1G032440, TRITD4Av1G063180, TRITD4Bv1G112530
